Coenzyme metabolism > phylloquinone biosynthesis > salvage phytyl-diphosphate biosynthesis
Avicennia marina, MapMan bin assignment (PLAZA 5.0)

Identifier: 7.14.1
Parent bin: Coenzyme metabolism > phylloquinone biosynthesis
Child terms with annotated genes: Coenzyme metabolism > phylloquinone biosynthesis > salvage phytyl-diphosphate biosynthesis > phytyl-phosphate kinase (VTE6) (2)

Coenzyme metabolism > phylloquinone biosynthesis > salvage phytyl-diphosphate biosynthesis > phytyl-phosphate kinase (VTE6) (2):
MSTRG.14252, MSTRG.6687
